# Nucleocytoplasmic transport - Talpa occidentalis (Iberian mole)
KEGG pathway tod03013
Organism: Talpa occidentalis (Iberian mole) (Eukaryotes > Animals > Mammals > Eulipotyphla)
Genes are placed on KEGG's reference pathway by orthology. The organism may not use every step.
Class: Genetic Information Processing > Translation

[Genes]
* 119231825: elongation factor 1-alpha [K03231]
* EEF1A2 (119237195): elongation factor 1-alpha [K03231]
* EEF1A1 (119252621): elongation factor 1-alpha [K03231]
* SENP2 (119257365): sentrin-specific protease 2 isoform X1 [K03345; EC 3.4.22.68]
* NMD3 (119257656): 60S ribosomal export protein NMD3 [K07562]
* RAN (119245080): GTP-binding nuclear protein Ran [K07936]
* TPR (119241191): nucleoprotein TPR [K09291]
* UBE2I (119240235): SUMO-conjugating enzyme UBC9 [K10577]
* SUMO2 (119231679): small ubiquitin-related modifier 2 [K12160]
* 119232974: small ubiquitin-related modifier 1-like [K12160]
* 119244541: small ubiquitin-related modifier 2-like [K12160]
* 119247516: small ubiquitin-related modifier 2-like [K12160]
* 119248320: small ubiquitin-related modifier 2-like [K12160]
* SUMO1 (119256115): small ubiquitin-related modifier 1 [K12160]
* SUMO3 (119257150): small ubiquitin-related modifier 3 [K12160]
* 119258948: E3 SUMO-protein ligase RanBP2 isoform X2 [K12172; EC 2.3.2.-]
* DDX39B (119252196): spliceosome RNA helicase DDX39B [K12812; EC 5.6.2.7]
* ACIN1 (119238918): apoptotic chromatin condensation inducer in the nucleus [K12875]
* RBM8A (119235121): RNA-binding protein 8A [K12876]
* THOC1 (119243154): THO complex subunit 1 [K12878]
* THOC2 (119245921): THO complex subunit 2 [K12879]
* THOC3 (119236384): THO complex subunit 3 [K12880]
* ALYREF (119230687): THO complex subunit 4 [K12881]
* NCBP1 (119232452): nuclear cap-binding protein subunit 1 [K12882]
* NCBP2 (119257417): nuclear cap-binding protein subunit 2 [K12883]
* EIF4A3 (119231691): eukaryotic initiation factor 4A-III [K13025; EC 5.6.2.7]
* PNN (119239034): pinin [K13114]
* SNUPN (119238401): snurportin-1 [K13151]
* SRRM1 (119237282): serine/arginine repetitive matrix protein 1 [K13171]
* THOC5 (119244823): THO complex subunit 5 [K13174]
* THOC6 (119242002): THO complex subunit 6 [K13175]
* THOC7 (119230753): THO complex subunit 7 [K13176]
* SEC13 (119255485): protein transport protein SEC13 [K14004]
* 119246016: nuclear RNA export factor 2-like [K14284]
* NXT1 (119231968): NTF2-related export protein 1/2 [K14285]
* NXT2 (119245970): NTF2-related export protein 1/2 [K14285]
* XPOT (119248119): exportin-T [K14288]
* XPO5 (119252501): exportin-5 [K14289]
* XPO1 (119258982): exportin-1 [K14290]
* PHAX (119243530): phosphorylated adapter RNA export protein [K14291]
* KPNB1 (119230647): importin subunit beta-1 [K14293]
* PYM1 (119248034): partner of Y14 and mago [K14294]
* NUP50 (119247160): nuclear pore complex protein Nup50 [K14295]
* NUP153 (119251667): nuclear pore complex protein Nup153 [K14296]
* NUP98 (119255585): nuclear pore complex protein Nup98-Nup96 [K14297]
* RAE1 (119236801): mRNA export factor [K14298]
* NUP133 (119244407): nuclear pore complex protein Nup133 [K14300]
* NUP107 (119247530): nuclear pore complex protein Nup107 [K14301]
* NUP37 (119247371): nuclear pore complex protein Nup37 [K14302]
* NUP160 (119255286): nuclear pore complex protein Nup160 [K14303]
* NUP85 (119232374): nuclear pore complex protein Nup85 [K14304]
* 119243767: nuclear pore complex protein Nup43 [K14305]
* NUP43 (119252969): nuclear pore complex protein Nup43 [K14305]
* NUP62CL (119245986): nuclear pore complex protein Nup62 [K14306]
* NUP62 (119249635): nuclear pore complex protein Nup62 [K14306]
* NUP58 (119258782): nucleoporin p58/p45 [K14307]
* NUP54 (119260177): nuclear pore complex protein Nup54 [K14308]
* NUP93 (119249223): nuclear pore complex protein Nup93 [K14309]
* NUP205 (119247462): nuclear pore complex protein Nup205 [K14310]
* NUP188 (119232703): nuclear pore complex protein Nup188 [K14311]
* NUP155 (119261385): nuclear pore complex protein Nup155 [K14312]
* NUP35 (119256007): nuclear pore complex protein Nup53 [K14313]
* NUP210L (119237062): nuclear pore complex protein Nup210 [K14314]
* NUP210 (119256066): nuclear pore complex protein Nup210 [K14314]
* NDC1 (119235207): nucleoporin NDC1 [K14315]
* POM121C (119241526): nuclear pore complex protein Nup121 [K14316]
* POM121L2 (119251785): nuclear pore complex protein Nup121 [K14316]
* NUP214 (119231218): nuclear pore complex protein Nup214 [K14317]
* NUP88 (119231715): nuclear pore complex protein Nup88 [K14318]
* RANGAP1 (119247223): Ran GTPase-activating protein 1 [K14319]
* AAAS (119247986): aladin [K14320]
* NUP42 (119243349): nucleoporin-like protein 2 [K14321]
* CASC3 (119231014): protein CASC3 [K14323]
* SAP18 (119258923): histone deacetylase complex subunit SAP18 [K14324]
* RNPS1 (119242019): RNA-binding protein with serine-rich domain 1 [K14325]
* UPF1 (119241138): regulator of nonsense transcripts 1 isoform X1 [K14326; EC 5.6.2.5, 5.6.2.3]
* UPF2 (119244683): regulator of nonsense transcripts 2 [K14327]
* UPF3B (119245932): regulator of nonsense transcripts 3 [K14328]
* UPF3A (119259690): regulator of nonsense transcripts 3 [K14328]
* KPNA6 (119237292): importin subunit alpha-6/7 [K15042]
* KPNA5 (119252819): importin subunit alpha-6/7 [K15042]
* KPNA2 (119231823): importin subunit alpha-1/8 [K15043]
* KPNA7 (119240166): importin subunit alpha-1/8 [K15043]
* TNPO3 (119246621): transportin-3 [K15436]
* CSE1L (119236265): exportin-2 (importin alpha re-exporter) [K18423]
* XPO7 (119234421): exportin-7 [K18460]
* 119249062: ATP-dependent RNA helicase DDX19B isoform X1 [K18655; EC 5.6.2.7]
* 119249063: ATP-dependent RNA helicase DDX19A isoform X1 [K18655; EC 5.6.2.7]
* GLE1 (119230895): nucleoporin GLE1 [K18723]
* TNPO2 (119240996): transportin-2 [K18727]
* TNPO1 (119260839): transportin-1 [K18752]
* IPO8 (119247559): importin-8 [K18755]
* IPO4 (119238944): importin-4 [K20221]
* IPO5 (119259779): importin-5 [K20222]
* IPO7 (119255459): importin-7 [K20223]
* IPO9 (119234815): importin-9 [K20224]
* TMEM33 (119260745): transmembrane protein 33 [K20724]
* 119243939: importin subunit alpha-4/3 [K23583]
* KPNA4 (119257872): importin subunit alpha-4/3 [K23583]
* KPNA3 (119258891): importin subunit alpha-4/3 [K23583]
* KPNA1 (119257470): importin subunit alpha-5 [K23940]
* AHCTF1 (119244549): protein ELYS [K25129]
* IPO11 (119261348): importin-11 [K25201]
* XPO4 (119258925): exportin-4 [K25203]
* XPO6 (119241798): exportin-6 [K25204]
